AGORA 1.03 Veillonella ratti ACS-216-V-Col6b: Vitamin B6 metabolism
Organism: Veillonella ratti ACS-216-V-Col6b
6 reactions and 7 genes.

1. 4-Hydroxy-L-threonine synthase, EC 4.2.3, 4.2.3.1
   H2O + O-Phospho-4-hydroxy-L-threonine => 4-Hydroxy-L-threonine + phosphate  (cytosol)
   Genes: g.28045.CDS.1588

2. Erythrose 4-phosphate dehydrogenase, EC 1.2.1.72
   D-Erythrose 4-phosphate + H2O + NAD+ <=> 4-Phospho-D-erythronate + 2 H+ + NADH  (cytosol)
   Genes: 883156.3.peg.17

3. Erythronate 4-phosphate (4per) dehydrogenase, EC 1.1.1.290
   4-Phospho-D-erythronate + NAD+ <=> H+ + NADH + 2-Oxo-3-hydroxy-4-phosphobutanoate  (cytosol)
   Genes: 883156.3.peg.1315 or 883156.3.peg.1421

4. Pyridoxamine Kinase, EC 2.7.1.35
   ATP + Pyridoxamine => ADP + H+ + Pyridoxamine 5-phosphate  (cytosol)
   Genes: g.28045.CDS.1912 or g.28045.CDS.1464

5. Pyridoxal Kinase, EC 2.7.1.35
   ATP + Pyridoxal => ADP + H+ + Pyridoxal 5-phosphate  (cytosol)
   Genes: 883156.3.peg.1437

6. Pyridoxine Kinase, EC 2.7.1.35
   ATP + Pyridoxine => ADP + H+ + Pyridoxine 5-phosphate  (cytosol)
   Genes: g.28045.CDS.1912 or g.28045.CDS.1464